Organism: Eucalyptus grandis
Source: MapMan bin assignment (MapMan 3, Phytozome 201)

Genes assigned to this bin (1):
- LOC104441002 (30S ribosomal protein S5, chloroplastic)

MapMan bin: protein > synthesis > ribosomal protein > prokaryotic > chloroplast > 30S subunit > S5
Identifier: 29.2.1.1.1.1.5
Parent bin: protein > synthesis > ribosomal protein > prokaryotic > chloroplast > 30S subunit
